Pentose phosphate pathway - Corynebacterium sphenisci
KEGG pathway csph00030
Organism: Corynebacterium sphenisci (Prokaryotes > Bacteria > Actinomycetota > Corynebacterium)
The steps and any description are KEGG's general ones. This genome's genes are matched to them by orthology.
Class: Metabolism > Carbohydrate metabolism

The pentose phosphate pathway is a process of glucose turnover that produces NADPH as reducing equivalents and pentoses as essential parts of nucleotides. There are two different phases in the pathway. One is irreversible oxidative phase in which glucose-6P is converted to ribulose-5P by oxidative decarboxylation, and NADPH is generated. The other is reversible non-oxidative phase in which phosphorylated sugars are interconverted to generate xylulose-5P, ribulose-5P, and ribose-5P. Phosphoribosyl pyrophosphate (PRPP) formed from ribose-5P is an activated compound used in the biosynthesis of histidine and purine/pyrimidine nucleotides. This pathway map also shows the Entner-Doudoroff pathway where 6-P-gluconate is dehydrated and then cleaved into pyruvate and glyceraldehyde-3P.

Pentose phosphate pathway (Pentose phosphate cycle) (module M00004, complete in this genome):
1) beta-D-Glucose 6-phosphate => D-Glucono-1,5-lactone 6-phosphate. beta-D-Glucose 6-phosphate + NADP+ <=> D-Glucono-1,5-lactone 6-phosphate + NADPH + H+ (R02736, EC 1.1.1.363, 1.1.1.49). Catalysed by glucose-6-phosphate 1-dehydrogenase: CSPHI_06405. Alternatively: beta-D-Glucose 6-phosphate + NAD+ <=> D-Glucono-1,5-lactone 6-phosphate + NADH + H+ (R10907, EC 1.1.1.363). Catalysed by glucose-6-phosphate 1-dehydrogenase: CSPHI_06405.
2) D-Glucono-1,5-lactone 6-phosphate => 6-Phospho-D-gluconate. D-Glucono-1,5-lactone 6-phosphate + H2O <=> 6-Phospho-D-gluconate (R02035, EC 3.1.1.31). Catalysed by 6-phosphogluconolactonase: CSPHI_06395.
3) 6-Phospho-D-gluconate => D-Ribulose 5-phosphate. 6-Phospho-D-gluconate + NADP+ <=> D-Ribulose 5-phosphate + CO2 + NADPH + H+ (R01528, EC 1.1.1.44). Catalysed by 6-phosphogluconate dehydrogenase: CSPHI_06910. Alternatively: 6-Phospho-D-gluconate + NAD+ <=> D-Ribulose 5-phosphate + CO2 + NADH + H+ (R10221, EC 1.1.1.343). Catalysed by 6-phosphogluconate dehydrogenase: CSPHI_06910.
4) D-Ribulose 5-phosphate <=> D-Xylulose 5-phosphate (R01529, EC 5.1.3.1). Catalysed by ribulose-phosphate 3-epimerase: CSPHI_06320.
5) From the product of step 3: D-Ribulose 5-phosphate <=> D-Ribose 5-phosphate. D-Ribose 5-phosphate <=> D-Ribulose 5-phosphate (R01056, EC 5.3.1.6). Catalysed by ribose 5-phosphate isomerase B: CSPHI_03200.
6) D-Ribose 5-phosphate + D-Xylulose 5-phosphate <=> Sedoheptulose 7-phosphate + D-Glyceraldehyde 3-phosphate. Sedoheptulose 7-phosphate + D-Glyceraldehyde 3-phosphate <=> D-Ribose 5-phosphate + D-Xylulose 5-phosphate (R01641, EC 2.2.1.1). Catalysed by transketolase: CSPHI_06415.
7) Sedoheptulose 7-phosphate + D-Glyceraldehyde 3-phosphate <=> D-Erythrose 4-phosphate + D-Fructose 6-phosphate (R08575, EC 2.2.1.2). Catalysed by transaldolase: CSPHI_06410.
8) D-Erythrose 4-phosphate + D-Xylulose 5-phosphate <=> D-Fructose 6-phosphate + D-Glyceraldehyde 3-phosphate. D-Fructose 6-phosphate + D-Glyceraldehyde 3-phosphate <=> D-Erythrose 4-phosphate + D-Xylulose 5-phosphate (R01067, EC 2.2.1.1). Catalysed by transketolase: CSPHI_06415.
9) D-Fructose 6-phosphate <=> alpha-D-Glucose 6-phosphate. alpha-D-Glucose 6-phosphate <=> D-Fructose 6-phosphate (R13199, EC 5.3.1.9). Catalysed by glucose-6-phosphate isomerase: CSPHI_02480.
10) alpha-D-Glucose 6-phosphate <=> beta-D-Glucose 6-phosphate (R02739, EC 5.3.1.9). Catalysed by glucose-6-phosphate isomerase: CSPHI_02480.

Formaldehyde assimilation, ribulose monophosphate pathway (module M00345, partly present):
1) D-Ribulose 5-phosphate + Formaldehyde <=> D-arabino-Hex-3-ulose 6-phosphate. Reaction R05338. No gene is listed for this step.
2) D-arabino-Hex-3-ulose 6-phosphate <=> D-Fructose 6-phosphate. Reaction R05339. No gene is listed for this step.
3) D-Fructose 6-phosphate => D-Fructose 1,6-bisphosphate. ATP + D-Fructose 6-phosphate <=> ADP + D-Fructose 1,6-bisphosphate (R00756, EC 2.7.1.11). Catalysed by ATP-dependent phosphofructokinase / diphosphate-dependent phosphofructokinase: CSPHI_04530.
4) D-Fructose 1,6-bisphosphate <=> D-Glyceraldehyde 3-phosphate. D-Fructose 1,6-bisphosphate <=> Glycerone phosphate + D-Glyceraldehyde 3-phosphate (R01068, EC 4.1.2.13). Catalysed by fructose-bisphosphate aldolase, class II: CSPHI_11235.

Further reactions:
  D-Ribose 5-phosphate <=> 5-Phospho-alpha-D-ribose 1-diphosphate. ATP + D-Ribose 5-phosphate <=> AMP + 5-Phospho-alpha-D-ribose 1-diphosphate (R01049, EC 2.7.6.1). Catalysed by ribose-phosphate pyrophosphokinase: CSPHI_09120.
  D-Fructose 6-phosphate <=> D-Fructose 1,6-bisphosphate. Diphosphate + D-Fructose 6-phosphate <=> Orthophosphate + D-Fructose 1,6-bisphosphate (R00764, EC 2.7.1.90). Catalysed by ATP-dependent phosphofructokinase / diphosphate-dependent phosphofructokinase: CSPHI_04530.
  D-Fructose 1,6-bisphosphate => D-Fructose 6-phosphate. D-Fructose 1,6-bisphosphate + H2O <=> D-Fructose 6-phosphate + Orthophosphate (R00762, EC 3.1.3.11). Catalysed by fructose-1,6-bisphosphatase II: glpX (CSPHI_08910).
  alpha-D-Glucose 6-phosphate <=> beta-D-Fructose 6-phosphate (R02740, EC 5.3.1.9). Catalysed by glucose-6-phosphate isomerase: CSPHI_02480.
  D-Gluconic acid => 6-Phospho-D-gluconate. ATP + D-Gluconic acid <=> ADP + 6-Phospho-D-gluconate (R01737, EC 2.7.1.12). Catalysed by gluconokinase: CSPHI_11720.
  D-Ribose <=> D-Ribose 5-phosphate. ATP + D-Ribose <=> ADP + D-Ribose 5-phosphate (R01051, EC 2.7.1.15). Catalysed by ribokinase: CSPHI_09775.
  alpha-D-Ribose 1-phosphate <=> D-Ribose 5-phosphate (R01057, EC 5.4.2.2). Catalysed by phosphoglucomutase: CSPHI_02860.
  2-Deoxy-D-ribose 5-phosphate <=> D-Glyceraldehyde 3-phosphate. 2-Deoxy-D-ribose 5-phosphate <=> D-Glyceraldehyde 3-phosphate + Acetaldehyde (R01066, EC 4.1.2.4). Catalysed by deoxyribose-phosphate aldolase: CSPHI_03600.
  Deoxyribose <=> 2-Deoxy-D-ribose 5-phosphate. 2-Deoxy-D-ribose 5-phosphate + ADP <=> Deoxyribose + ATP (R02750, EC 2.7.1.15). Catalysed by ribokinase: CSPHI_09775.

Compounds on the reference map, across all species:
Pyruvate; D-Glucose; D-Fructose 6-phosphate; D-Ribose 5-phosphate; D-Glyceraldehyde 3-phosphate; 5-Phospho-alpha-D-ribose 1-diphosphate; D-Ribose; 3-Phospho-D-glycerate; D-Glucono-1,5-lactone; D-Ribulose 5-phosphate; 2-Dehydro-3-deoxy-D-gluconate; beta-D-Glucose; D-Xylulose 5-phosphate; D-Gluconic acid; D-Glycerate; D-Erythrose 4-phosphate; 6-Phospho-D-gluconate; D-Fructose 1,6-bisphosphate; D-Glyceraldehyde; alpha-D-Ribose 1-phosphate; 2-Phospho-D-glycerate; alpha-D-Glucose 6-phosphate; 2-Deoxy-D-ribose 1-phosphate; 2-Deoxy-D-ribose 5-phosphate; D-Ribose 1,5-bisphosphate; beta-D-Glucose 6-phosphate; D-Ribulose 1,5-bisphosphate; 6-Phospho-2-dehydro-D-gluconate; D-Glucono-1,5-lactone 6-phosphate; Deoxyribose; Sedoheptulose; 2-Amino-2-deoxy-D-gluconate; 2-Dehydro-3-deoxy-6-phospho-D-gluconate; Sedoheptulose 7-phosphate; D-arabino-Hex-3-ulose 6-phosphate; 2-Keto-D-gluconic acid; D-Glucosaminate-6-phosphate

Modules complete in this genome:
  Pentose phosphate pathway (Pentose phosphate cycle) (M00004)
  PRPP biosynthesis, ribose-5P => PRPP (M00005)
  Pentose phosphate pathway, oxidative phase, glucose-6P => ribulose-5P (M00006)
  Pentose phosphate pathway, non-oxidative phase, fructose-6P => ribose-5P (M00007)

Related pathways:
  Glycolysis / Gluconeogenesis; Pentose and glucuronate interconversions; Galactose metabolism; Purine metabolism; Pyrimidine metabolism; Histidine metabolism; Glyoxylate and dicarboxylate metabolism; Vitamin B6 metabolism
